UDP-alpha-D-glucuronate biosynthesis in Pelodictyon phaeoclathratiforme BU-1

Class: Nucleotide-sugar biosynthesis. Proteins placed by automatic annotation (unreviewed entries).

Sub-pathway: UDP-alpha-D-glucuronate from UDP-alpha-D-glucose
Step 1 of 1: UDP-glucose 6-dehydrogenase (EC 1.1.1.22). Genes: Ppha_1502 (B4SA56)
  UDP-alpha-D-glucose + 2 NAD(+) + H2O = UDP-alpha-D-glucuronate + 2 NADH + 3 H(+) [RHEA:23596]
